L-threonine biosynthesis in Thermochromatium tepidum ATCC 43061

Class: Amino-acid biosynthesis. Proteins placed by automatic annotation (unreviewed entries).

Sub-pathway: L-threonine from L-aspartate
Step 1 of 5: aspartate kinase (EC 2.7.2.4). Genes: E6P07_06295 (A0A6I6ECG4)
  L-aspartate + ATP = 4-phospho-L-aspartate + ADP [RHEA:23776]
Step 2 of 5: aspartate-semialdehyde dehydrogenase (EC 1.2.1.11). Genes: asd (E6P07_06645, A0A6I6EBJ4)
  L-aspartate 4-semialdehyde + phosphate + NADP(+) = 4-phospho-L-aspartate + NADPH + H(+) [RHEA:24284]
Step 3 of 5: homoserine dehydrogenase (EC 1.1.1.3). Genes: E6P07_00970 (A0A6I6DW47)
  L-homoserine + NAD(+) = L-aspartate 4-semialdehyde + NADH + H(+) [RHEA:15757]
